A KEGG organism pathway
Organism: Shewanella psychrotolerans (Prokaryotes > Bacteria > other Gammaproteobacteria > Shewanella)
Projected from a reference pathway through KEGG orthologs, so not all of it need apply to this organism.
Only part of this genome's gene assignments is listed here.

[Reaction sequence 1]
1) Phosphoenolpyruvate + CO2 => Oxaloacetate. Orthophosphate + Oxaloacetate <=> H2O + Phosphoenolpyruvate + CO2 (R00345, EC 4.1.1.31). Catalysed by phosphoenolpyruvate carboxylase: ppc (K0I62_00980).
2) Oxaloacetate => (S)-Malate. (S)-Malate + NAD+ <=> Oxaloacetate + NADH + H+ (R00342, EC 1.1.1.37). Catalysed by malate dehydrogenase: mdh (K0I62_04015).

[Reaction sequence 2 (genes listed for only part of it)]
1) CO2 + D-Ribulose 1,5-bisphosphate => 3-Phospho-D-glycerate. Reaction R00024.
2) 3-Phospho-D-glycerate => 3-Phospho-D-glyceroyl phosphate. Reaction R01512.
3) 3-Phospho-D-glyceroyl phosphate => D-Glyceraldehyde 3-phosphate. Reaction R01061 or R01063.
4) D-Glyceraldehyde 3-phosphate <=> Glycerone phosphate (R01015, EC 5.3.1.1). Catalysed by triosephosphate isomerase (TIM): tpiA (K0I62_13980).
5) D-Glyceraldehyde 3-phosphate + Glycerone phosphate => D-Fructose 1,6-bisphosphate. D-Fructose 1,6-bisphosphate <=> Glycerone phosphate + D-Glyceraldehyde 3-phosphate (R01068, EC 4.1.2.13). Catalysed by fructose-bisphosphate aldolase, class II: fba (K0I62_15660).
6) D-Fructose 1,6-bisphosphate => D-Fructose 6-phosphate. Reaction R00762.
7) D-Fructose 6-phosphate + D-Glyceraldehyde 3-phosphate <=> D-Erythrose 4-phosphate + D-Xylulose 5-phosphate (R01067, EC 2.2.1.1). Catalysed by transketolase: tkt (K0I62_15675).
8) D-Erythrose 4-phosphate + Glycerone phosphate => Sedoheptulose 1,7-bisphosphate. Sedoheptulose 1,7-bisphosphate <=> Glycerone phosphate + D-Erythrose 4-phosphate (R01829, EC 4.1.2.13). Catalysed by fructose-bisphosphate aldolase, class II: fba.
9) From the product of step 7: D-Erythrose 4-phosphate + D-Fructose 6-phosphate => Sedoheptulose 7-phosphate + D-Glyceraldehyde 3-phosphate. Sedoheptulose 7-phosphate + D-Glyceraldehyde 3-phosphate <=> D-Erythrose 4-phosphate + D-Fructose 6-phosphate (R08575, EC 2.2.1.2). Catalysed by transaldolase: tal (K0I62_14600).
10) From the product of step 8: Sedoheptulose 1,7-bisphosphate => Sedoheptulose 7-phosphate. Reaction R01845.
11) Sedoheptulose 7-phosphate + D-Glyceraldehyde 3-phosphate <=> D-Ribose 5-phosphate + D-Xylulose 5-phosphate (R01641, EC 2.2.1.1). Catalysed by transketolase: tkt.
12) D-Ribose 5-phosphate <=> D-Ribulose 5-phosphate (R01056, EC 5.3.1.6). Catalysed by ribose 5-phosphate isomerase A: rpiA (K0I62_03820).
13) From the product of step 11: D-Xylulose 5-phosphate => D-Ribulose 5-phosphate. D-Ribulose 5-phosphate <=> D-Xylulose 5-phosphate (R01529, EC 5.1.3.1). Catalysed by ribulose-phosphate 3-epimerase: rpe (K0I62_01070).
14) D-Ribulose 5-phosphate => D-Ribulose 1,5-bisphosphate. Reaction R01523.

[Further reactions]
  (S)-Malate <=> Pyruvate + CO2. (S)-Malate + NADP+ <=> Pyruvate + CO2 + NADPH + H+ (R00216, EC 1.1.1.40). Catalysed by malate dehydrogenase (oxaloacetate-decarboxylating)(NADP+): K0I62_17355.

This pathway is Carbon fixation in photosynthetic organisms - Shewanella psychrotolerans.
KEGG pathway spsj00710
Class: Metabolism > Energy metabolism

[Modules complete in this genome]
  CAM (Crassulacean acid metabolism), dark (M00168)
